Urea cycle in Lophium mytilinum

Class: Nitrogen metabolism. Proteins placed by automatic annotation (unreviewed entries).

Sub-pathway: L-ornithine and urea from L-arginine
Step 1 of 1: arginase (EC 3.5.3.1). Genes: BU16DRAFT_461280 (A0A6A6QTG5)
  L-arginine + H2O = urea + L-ornithine [RHEA:20569]
